A KEGG organism pathway
Organism: Candidatus Accumulibacter phosphatis (Prokaryotes > Bacteria > Betaproteobacteria > Accumulibacter)
Derived from the reference map by orthology, which does not show that the pathway is active here.

[Reactions]
Benzoyl phosphate => Benzoate. Benzoyl phosphate + H2O <=> Benzoate + Orthophosphate (R01421, EC 3.6.1.7). Catalysed by acylphosphatase: CAP2UW1_3859.
Phenol => 4-Hydroxybenzoate. 4-Hydroxybenzoate <=> Phenol + CO2 (R01238, EC 4.1.1.61). Catalysed by flavin prenyltransferase: CAP2UW1_4051.
Crotonoyl-CoA => (S)-3-Hydroxybutanoyl-CoA. (S)-3-Hydroxybutanoyl-CoA <=> Crotonoyl-CoA + H2O (R03026, EC 4.2.1.17). Catalysed by enoyl-CoA hydratase: CAP2UW1_3194.

[Compounds on the reference map, across all species]
Catechol; Anthranilate; Phenol; 4-Hydroxybenzoate; Benzoate; 2,3-Dihydroxybenzoate; 3,4-Dihydroxybenzoate; Benzaldehyde; Aniline; p-Benzoquinone; Benzoyl-CoA; Hydroquinone; 4-Aminobenzoate; 3-Hydroxyanthranilate; 4-Hydroxybenzaldehyde; 4-Hydroxy-3-methoxy-benzaldehyde; 4-Nitrophenol; Crotonoyl-CoA; 1,2,3-Trihydroxybenzene; (S)-3-Hydroxybutanoyl-CoA; Gallate; o-Methoxyphenol; (R)-Mandelate; (S)-Mandelate; 2-Aminophenol; alpha-Oxo-benzeneacetic acid; Phloroglucinol; 2-Maleylacetate; 4-Nitrocatechol; Anthraniloyl-CoA; 4-Hydroxyaniline; Hydroxylaminobenzene; Phenolic phosphate; Benzene-1,2,4-triol; 4-Hydroxybenzoyl-CoA; (S)-4-Hydroxymandelate; 4-Nitrophenyl phosphate; 4-Hydroxyphenylglyoxylate; 2-Pyrone-4,6-dicarboxylate; 2-Aminomuconate semialdehyde; (1E)-4-Oxobut-1-ene-1,2,4-tricarboxylate; 4-Carboxy-2-hydroxymuconate semialdehyde; 2-Amino-5-oxocyclohex-1-enecarbonyl-CoA; 3-O-Methylgallate; Benzoyl phosphate; Vanillyl alcohol; 4-Aminobenzenesulfonate; Terephthalate; Parathion; Aminoparathion; Paraoxon; Diethylthiophosphoric acid; Diethylphosphoric acid; Vanillate; 4-Carboxy-4'-sulfoazobenzene; 4-Sulfocatechol; 3-Sulfomuconate; 4-Sulfolactone; Dihydrophloroglucinol; Nitrobenzene; Nitrosobenzene; 2-Hydroxy-1,4-benzoquinone; (R)-Mandelamide; 1,4-Cyclohexanedione; Benzonitrile; Benzamide; Syringic acid; 3-Nitrophenol; 3-Hydroxyaminophenol; Aminohydroquinone; Phenylboronic acid; o-Nitrobenzoate; o-Hydroxylaminobenzoate; Cyclopropanecarboxylate; Cyclopropanecarboxyl-CoA; 3-Hydroxy-5-oxohexanoate; 3-Hydroxy-5-oxohexanoyl-CoA; Thiobenzamide; Thiobenzamide S-oxide; Thiobenzamide S,S-dioxide; 5-Carboxyvanillic acid; 4-Carboxy-2-hydroxy-6-methoxy-6-oxohexa-2,4-dienoate; 5,5'-Dehydrodivanillate; 2,2',3-Trihydroxy-3'-methoxy-5,5'-dicarboxybiphenyl; 4-[2-(5-Carboxy-2-hydroxy-3-methoxyphenyl)-2-oxoethylidene]-2-hydroxy-2-pentenedioate; 4-Aminocatechol

This pathway is Aminobenzoate degradation - Candidatus Accumulibacter phosphatis.
KEGG pathway app00627
Class: Metabolism > Xenobiotics biodegradation and metabolism

[Related pathways]
Chlorocyclohexane and chlorobenzene degradation; Benzoate degradation; Tryptophan metabolism
